Organism: Vigna angularis
Source: PlantRegMap
Method: promoter motif matches that lie in conserved elements or pass the FunTFBS conservation filter

Targets with a functional binding site (FunTFBS) (8):
Vang0126s00260 Vang01g10240 Vang0352s00090 Vang03g10770 Vang0678s00010 Vang08g01310 Vang10g02750 Vang11g18430

Targets with a motif in a conserved element (11):
Vang0029ss00610, Vang0137s00330, Vang05g06990, Vang03g16520, Vang07g06100, Vang0062ss00060, Vang11g09010, Vang0065s00310, Vang0145s00240, Vang06g13910, Vang0021ss00270

Regulon: Vang04g00390 targets
